# Vesicle trafficking > autophagosome formation > ATG8/ATG12 conjugation system > ATG12-ATG5 ATG8-PE-ligase E3 dimer

Organism: Ostreococcus lucimarinus
Source: MapMan bin assignment (Mercator4 X4, Ensembl Plants 39)

Vesicle trafficking > autophagosome formation > ATG8/ATG12 conjugation system > ATG12-ATG5 ATG8-PE-ligase E3 dimer > ATG12 ubiquitin-fold component (1):
OSTLU_32003

Identifier: 22.5.3.5
Parent bin: Vesicle trafficking > autophagosome formation > ATG8/ATG12 conjugation system
Child terms with annotated genes: Vesicle trafficking > autophagosome formation > ATG8/ATG12 conjugation system > ATG12-ATG5 ATG8-PE-ligase E3 dimer > ATG12 ubiquitin-fold component (1)
